Riboflavin biosynthesis in Aspergillus steynii IBT 23096

Class: Cofactor biosynthesis. Proteins placed by automatic annotation (unreviewed entries).

Sub-pathway: 2-hydroxy-3-oxobutyl phosphate from D-ribulose 5-phosphate
Step 1 of 1: 3,4-dihydroxy-2-butanone-4-phosphate synthase (EC 4.1.99.12). Genes: P170DRAFT_404938 (A0A2I2GB96)
  D-ribulose 5-phosphate = (2S)-2-hydroxy-3-oxobutyl phosphate + formate + H(+) [RHEA:18457]

Sub-pathway: riboflavin from 2-hydroxy-3-oxobutyl phosphate and 5-amino-6-(D-ribitylamino)uracil
Step 1 of 2: 6,7-dimethyl-8-ribityllumazine synthase (EC 2.5.1.78). Genes: P170DRAFT_230661 (A0A2I2G2A2)
  (2S)-2-hydroxy-3-oxobutyl phosphate + 5-amino-6-(D-ribitylamino)uracil = 6,7-dimethyl-8-(1-D-ribityl)lumazine + phosphate + 2 H2O + H(+) [RHEA:26152]
